# beta-Alanine metabolism - Osmia bicornis bicornis (red mason bee)
KEGG pathway obb00410
Organism: Osmia bicornis bicornis (red mason bee) (Eukaryotes > Animals > Insects > Hymenoptera)
Genes are placed on KEGG's reference pathway by orthology. The organism may not use every step.
Class: Metabolism > Metabolism of other amino acids

## Malonate semialdehyde pathway, propanoyl-CoA => acetyl-CoA (module M00013, complete in this genome)
Step 1: Propanoyl-CoA <=> Propenoyl-CoA. Electron-transferring flavoprotein + Propanoyl-CoA <=> Reduced electron-transferring flavoprotein + Propenoyl-CoA (R04432, EC 1.3.8.1). Catalysed by butyryl-CoA dehydrogenase: Arc42 (114870942).
Step 2: Propenoyl-CoA <=> 3-Hydroxypropionyl-CoA. 3-Hydroxypropionyl-CoA <=> Propenoyl-CoA + H2O (R03045, EC 4.2.1.17, 4.2.1.-). Catalysed by enoyl-CoA hydratase: Echs1 (114879751); enoyl-CoA hydratase / long-chain 3-hydroxyacyl-CoA dehydrogenase: Mtpalpha (114875921); multifunctional beta-oxidation protein: 114878274, 114878275.
Step 3: 3-Hydroxypropionyl-CoA <=> 3-Hydroxypropanoate. 3-Hydroxypropanoate + CoA <=> 3-Hydroxypropionyl-CoA + H2O (R03158, EC 3.1.2.4). Catalysed by 3-hydroxyisobutyryl-CoA hydrolase: Hibch (114883116).
Step 4: 3-Hydroxypropanoate <=> 3-Oxopropanoate. 3-Hydroxypropanoate + NAD+ <=> 3-Oxopropanoate + NADH + H+ (R01608, EC 1.1.1.59). Catalysed by 3-hydroxyisobutyrate/3-hydroxypropionate dehydrogenase: 114880595.
Step 5: 3-Oxopropanoate => Acetyl-CoA. 3-Oxopropanoate + CoA + NAD+ <=> Acetyl-CoA + CO2 + NADH + H+ (R00705, EC 1.2.1.18, 1.2.1.27). Catalysed by malonate-semialdehyde dehydrogenase (acetylating) / methylmalonate-semialdehyde dehydrogenase: 114879376. Alternatively: 3-Oxopropanoate + CoA + NADP+ <=> Acetyl-CoA + CO2 + NADPH + H+ (R00706, EC 1.2.1.18). Catalysed by malonate-semialdehyde dehydrogenase (acetylating) / methylmalonate-semialdehyde dehydrogenase: 114879376.

## Pyrimidine degradation, uracil => beta-alanine, thymine => 3-aminoisobutanoate (module M00046, complete in this genome)
Step 1: Uracil <=> 5,6-Dihydrouracil. 5,6-Dihydrouracil + NADP+ <=> Uracil + NADPH + H+ (R00978, EC 1.3.1.2). Catalysed by dihydropyrimidine dehydrogenase (NADP+): 114871645, su(r) (114871653).
Step 2: 5,6-Dihydrouracil <=> 3-Ureidopropionate. 5,6-Dihydrouracil + H2O <=> 3-Ureidopropionate (R02269, EC 3.5.2.2). Catalysed by dihydropyrimidinase: CRMP (114870921).
Step 3: 3-Ureidopropionate <=> beta-Alanine. 3-Ureidopropionate + H2O <=> beta-Alanine + CO2 + Ammonia (R00905, EC 3.5.1.6). Catalysed by beta-ureidopropionase: pyd3 (114877878).
Step 4: New starting compound: Thymine => (R)-5,6-Dihydrothymine. (R)-5,6-Dihydrothymine + NADP+ <=> Thymine + NADPH + H+ (R01415, EC 1.3.1.2). Catalysed by dihydropyrimidine dehydrogenase (NADP+): 114871645, su(r).
Step 5: (R)-5,6-Dihydrothymine => (R)-3-Ureidoisobutyrate. (R)-5,6-Dihydrothymine + H2O <=> (R)-3-Ureidoisobutyrate (R03055, EC 3.5.2.2). Catalysed by dihydropyrimidinase: CRMP.
Step 6: (R)-3-Ureidoisobutyrate => (R)-3-Amino-2-methylpropanoate. (R)-3-Ureidoisobutyrate + H2O <=> (R)-3-Amino-2-methylpropanoate + CO2 + Ammonia (R04666, EC 3.5.1.6). Catalysed by beta-ureidopropionase: pyd3.

## Further reactions
beta-Alanine <=> 3-Oxopropanoate. beta-Alanine + 2-Oxoglutarate <=> 3-Oxopropanoate + L-Glutamate (R00908, EC 2.6.1.19). Catalysed by 4-aminobutyrate aminotransferase / (S)-3-amino-2-methylpropionate transaminase: 114874975, Gabat (114881108).
Carnosine => beta-Alanine + L-Histidine. Carnosine + H2O <=> beta-Alanine + L-Histidine (R01166, EC 3.4.13.18). Catalysed by cytosolic nonspecific dipeptidase: Cndp2 (114878059).
L-Aspartate => beta-Alanine. L-Aspartate <=> beta-Alanine + CO2 (R00489, EC 4.1.1.11, 4.1.1.15). Catalysed by glutamate decarboxylase: Gad1 (114878968); sulfinoalanine decarboxylase / aspartate 1-decarboxylase: black (114876681), 114880672, 114882852.
Malonyl-CoA => Acetyl-CoA. Malonyl-CoA <=> Acetyl-CoA + CO2 (R00233, EC 4.1.1.9). Catalysed by malonyl-CoA decarboxylase: 114875184.
Spermine => Spermidine + 3-Aminopropanal. Spermine + Oxygen + H2O <=> Spermidine + 3-Aminopropanal + Hydrogen peroxide (R09076, EC 1.5.3.16). Catalysed by spermine oxidase: 114873028, 114876227.
3-Aminopropanal => beta-Alanine. 3-Aminopropanal + NAD+ + H2O <=> beta-Alanine + NADH + H+ (R00904, EC 1.2.1.3, 1.2.1.5). Catalysed by aldehyde dehydrogenase (NAD+): Aldh (114875292); aldehyde dehydrogenase (NAD(P)+): Aldh-III (114875352); aldehyde dehydrogenase family 7 member A1: Aldh7A1 (114876201).
4-Aminobutyraldehyde => 4-Aminobutanoate. 4-Aminobutyraldehyde + NAD+ + H2O <=> 4-Aminobutanoate + NADH + H+ (R02549, EC 1.2.1.3). Catalysed by aldehyde dehydrogenase (NAD+): Aldh; aldehyde dehydrogenase family 7 member A1: Aldh7A1.

## Other genes on the map
ACOX1 (114875106): probable peroxisomal acyl-coenzyme
Acox3 (114876148): peroxisomal acyl-coenzyme

## Modules complete in this genome
Pyrimidine degradation, uracil => beta-alanine, thymine => 3-aminoisobutanoate (M00046)
Malonate semialdehyde pathway, propanoyl-CoA => acetyl-CoA (M00013)
